Selenocysteinyl-tRNA(Sec) biosynthesis in Gluconacetobacter asukensis

Class: Aminoacyl-tRNA biosynthesis. Proteins placed by automatic annotation (unreviewed entries).

Sub-pathway: L-seryl-tRNA(Sec) from L-serine and tRNA(Sec)
Step 1 of 1: serine--tRNA ligase (EC 6.1.1.11). Genes: serS (HLH35_07720, A0A7W4IZL4)
  tRNA(Sec) + L-serine + ATP = L-seryl-tRNA(Sec) + AMP + diphosphate + H(+) [RHEA:42580]
  tRNA(Ser) + L-serine + ATP = L-seryl-tRNA(Ser) + AMP + diphosphate + H(+) [RHEA:12292]
